Organism: Malus domestica
Source: MapMan bin assignment (PLAZA 5.0)

Genes assigned to this bin (4):
MD00G1073200, MD03G1143800, MD12G1035800, MD14G1022500

MapMan bin: External stimuli response > light > UV-A/blue light > cryptochrome-mediated photoperception > cryptochrome-signalling inhibitor (BIC)
Identifier: 26.1.2.1.3
Parent bin: External stimuli response > light > UV-A/blue light > cryptochrome-mediated photoperception
